Na+-translocating Fd:NADH oxidoreductase in Heliorestis convoluta HH

Genome GCF_009649955.1 (Clostridia); 1 of 6 orthologous groups present.

- RnfC, Na+-translocating ferredoxin:NAD+ oxidoreductase  RNF, RnfC subunit (COG4656; EC 7.2.1.2): FTV88_RS07760 (WP_153725105.1, 314 aa), FTV88_RS11075 (WP_153725678.1, 54 aa)
Not found in this genome: RnfA (COG4657), RnfB (COG2878), RnfD (COG4658), RnfE (COG4660), RnfG (COG4659)
